Carbohydrate metabolism > sucrose metabolism > degradation > invertase activities > alkaline sucrose-specific invertase (CIN)
Solanum lycopersicum, MapMan bin assignment (PLAZA 5.0)

Identifier: 3.1.4.1.3
Parent bin: Carbohydrate metabolism > sucrose metabolism > degradation > invertase activities

Genes assigned to this bin (7):
LOC101252138 LOC101253328 LOC101254703 LOC101255835 LOC100134879 LOC101251950 LOC101248735
